Transport, Outer Membrane in Alicyclobacillus acidiphilus NBRC 100859
Subsystem of EMBL GEMs Alicyclobacillus acidiphilus NBRC 100859, a genome-scale metabolic model of Alicyclobacillus acidiphilus NBRC 100859. It holds 10 reactions and 2 genes.
The model file names no subsystems; reactions are grouped by the subsystem or pathway that their identifiers have in BiGG, VMH, KEGG or MetaCyc, so a group may be only a fragment of its pathway.

- 2-Dehydro-D-gluconate [extracellular space] ⇌ 2-Dehydro-D-gluconate [periplasm]. Ketogluconate transport via diffusion  extracellular to periplasm, no gene assigned.
- 3,4-Dihydroxybenzoate [extracellular space] ⇌ 3,4-Dihydroxybenzoate [periplasm]. 3,4DHBZt2, no gene assigned.
- 4-Hydroxybenzaldehyde [extracellular space] ⇌ 4-Hydroxybenzaldehyde [periplasm]. 4-hydroxybenzaldehyde transport via diffusion (extracellular to periplasm), encoded by WP_067621163.1.
- Butanol [extracellular space] ⇌ Butanol [periplasm]. Butanol transport via diffusion (extracellular to periplasm), encoded by WP_067621163.1.
- Benzaldehyde [periplasm] ⇌ Benzaldehyde [extracellular space]. Benzaldehyde transport via diffusion (Extra-organism to periplasm), encoded by WP_067621163.1.
- Benzoate [extracellular space] ⇌ Benzoate [periplasm]. Benzoate transport via diffusion (extracellular to periplasm), encoded by WP_067621163.1.
- Guanine [extracellular space] ⇌ Guanine [periplasm]. Guanine transport via diffusion (extracellular to periplasm), encoded by WP_067621163.1.
- 4-Hydroxyphenylacetate [extracellular space] ⇌ 4-Hydroxyphenylacetate [periplasm]. 4-hydroxyphenylacetate transport via diffusion (extracellular to periplasm), encoded by WP_067622302.1.
- Isobutyrate [extracellular space] ⇌ Isobutyrate [periplasm]. Isobutyrate transport via diffusion (extracellular to periplasm), encoded by WP_067621163.1.
- H+ [periplasm] + Salmochelin-S4-Fe-III [extracellular space] → H+ [cytosol] + Salmochelin-S4-Fe-III [periplasm]. Salmochelin S4 Fe III transport via ton system extracellular, no gene assigned.